Pyrimidine salvage in Mobiluncus curtisii ATCC 43063

Genome GCF_000196535.1 (Actinomycetota); 5 of 11 orthologous groups present.

- Cdd, Cytidine deaminase (COG0295; EC 3.5.4.5): HMPREF0573_RS08695 (WP_004006724.1, 181 aa)
- Upp, Uracil phosphoribosyltransferase (COG0035; EC 2.4.2.9): HMPREF0573_RS02965 (WP_004007896.1, 211 aa)
- PyrR, Uracil phosphoribosyltransferase (COG2065; EC 2.4.2.9): HMPREF0573_RS08390 (WP_004006787.1, 179 aa)
- NrdB, Ribonucleotide reductase beta subunit (COG0208; EC 1.17.4.1): HMPREF0573_RS03010 (WP_004007888.1, 322 aa)
- NrdA, Ribonucleotide reductase alpha subunit (COG0209; EC 1.17.4.1): HMPREF0573_RS03000 (WP_013188855.1, 714 aa)
Not found in this genome: SsnA (COG0402), Udk (COG0572), DeoA (COG0213), Tdk (COG1435), Udp (COG2820), URH1 (COG1957)
